Aminosugar metabolism in Streptococcus cristatus ATCC 51100
Subsystem of AGORA2 Streptococcus cristatus ATCC 51100, a genome-scale metabolic model of Streptococcus cristatus ATCC 51100, version 2.01. It holds 17 reactions and 18 genes.

1. N-Acetylneuraminate lyase (ACNML), EC 4.1.3.3
   N-acetylneuraminate => N-acetyl-D-mannosamine + Pyruvate  (cytosol)
   Genes: g.3631.peg.1604 or g.3631.peg.1604
   Rhea 23299; KEGG R01811; MetaNetX MNXR95296

2. N-Acetyl-D-Mannosamine Kinase (AMANK), EC 2.7.1.60
   N-acetyl-D-mannosamine + ATP => N-acetyl-D-mannosamine 6-phosphate(2-) + ADP + proton  (cytosol)
   Genes: g.3631.peg.1101 or g.3631.peg.1260
   Rhea 25256; KEGG R02705; MetaNetX MNXR95805

3. N-acetylmannosamine 6-phosphate epimerase (AMANAPEr), EC 5.1.3.9
   N-acetyl-D-mannosamine 6-phosphate(2-) <=> N-acetyl-D-glucosamine 6-phosphate(2-)  (cytosol)
   Genes: g.3631.peg.1770
   MetaNetX MNXR81674

4. Phosphoacetylglucosamine Mutase (ACGAMPM), EC 5.4.2.3
   N-acetyl-D-glucosamine 6-phosphate(2-) <=> N-Acetyl-D-glucosamine 1-phosphate  (cytosol)
   Genes: g.3631.peg.98
   MetaNetX MNXR95250

5. UDP-N-Acetylglucosamine Diphosphorylase (UAGDP), EC 2.7.7.23
   N-Acetyl-D-glucosamine 1-phosphate + proton + UTP => Diphosphate + UDP-N-acetyl-alpha-D-glucosamine(2-)  (cytosol)
   Genes: 889201.3.1018_5_4.peg
   MetaNetX MNXR105033

6. UDP-N-acetylglucosamine 2-epimerase (UAG2E), EC 5.1.3.14
   UDP-N-acetyl-alpha-D-glucosamine(2-) <=> UDP-N-acetyl-D-mannosamine  (cytosol)
   Genes: g.3631.peg.1814
   MetaNetX MNXR55976

7. beta-1,4-N-acetylmannosaminyltransferase (UACMAMAT), EC 2.4.1.187
   UDP-N-acetyl-D-mannosamine + Undecaprenyl diphospho N-acetyl-glucosamine <=> N-Acetyl-beta-D-mannosaminyl-1,4-N-acetyl-D- glucosaminyldiphosphoundecaprenol + proton + UDP  (cytosol)
   Genes: g.3631.peg.1206
   MetaNetX MNXR71097

8. UDP-N-acetyl-D-glucosamine 2-epimerase (Hydrolysis) (UAG2EMA), EC 3.2.1.183, 5.1.3.14, 5.1.3.7
   Water + UDP-N-acetyl-alpha-D-glucosamine(2-) <=> N-acetyl-D-mannosamine + proton + UDP  (cytosol)
   Genes: g.3631.peg.1814
   KEGG R00414; MetaNetX MNXR105025

9. UDP-N-Acetylglucosamine 4-Epimerase (UAG4E), EC 5.1.3.7
   UDP-N-acetyl-alpha-D-glucosamine(2-) <=> UDP-N-acetyl-D-galactosamine(2-)  (cytosol)
   Genes: g.3631.peg.834 or g.3631.peg.825
   MetaNetX MNXR55978

10. UDP-N-acetylglucosamine 1-carboxyvinyltransferase (EC 2.5.1.7) (UAGCVT_r)
   Phosphoenolpyruvate + UDP-N-acetyl-alpha-D-glucosamine(2-) <=> hydrogenphosphate + UDP-N-acetyl-3-O-(1-carboxyvinyl)-D-glucosamine  (cytosol)
   Genes: g.3631.peg.273 or g.3631.peg.548
   MetaNetX MNXR55980

11. N-Acetylglucosamine-6-Phosphate Deacetylase (AGDC), EC 3.5.1.25
   N-acetyl-D-glucosamine 6-phosphate(2-) + Water => Acetate + D-Glucosamine 6-phosphate  (cytosol)
   Genes: g.3631.peg.1836
   Rhea 22939; KEGG R02059; MetaNetX MNXR95528

12. Glucosamine-6-Phosphate Deaminase (G6PDA), EC 3.5.99.6
   D-Glucosamine 6-phosphate + Water => D-Fructose 6-phosphate + Ammonium  (cytosol)
   Genes: g.3631.peg.325
   Rhea 12175; KEGG R00765; MetaNetX MNXR99905

13. Glutamine-Fructose-6-Phosphate Transaminase (GF6PTA), EC 2.6.1.16
   D-Fructose 6-phosphate + L-glutamine => D-Glucosamine 6-phosphate + L-glutamate  (cytosol)
   Genes: 889201.3.321.peg
   MetaNetX MNXR100107

14. Hexosaminidase (AHEXASE3), EC 3.2.1.52
   N,N-diacetylchitobiose + Water <=> 2 N-acetyl-D-glucosamine  (cytosol)
   Genes: g.3631.peg.1375
   MetaNetX MNXR5635

15. N-Acetylglucosamine Kinase (ACGAMK), EC 2.7.1.59
   N-acetyl-D-glucosamine + ATP => N-acetyl-D-glucosamine 6-phosphate(2-) + ADP + proton  (cytosol)
   Rhea 17420; KEGG R01201; MetaNetX MNXR95249

16. CDPglucose 4,6-hydro-lyase (CDPGHL), EC 4.2.1.45
   CDPglucose => CDP-4-dehydro-6-deoxy-D-glucose + Water  (cytosol)
   Genes: g.3631.peg.1447
   MetaNetX MNXR15051

17. CMP Sialic Acid Synthase (CMPSAS), EC 2.7.7.43
   N-acetylneuraminate + CTP => CMP-N-acetyl-beta-neuraminate(2-) + Diphosphate  (cytosol)
   Genes: g.3631.peg.1148
   MetaNetX MNXR68555